EMBL GEMs Formivibrio citricus DSM 6150: Exchange and demand reactions
Organism: Formivibrio citricus DSM 6150
151 reactions.

Boundary reactions, extracellular space, both ways: (S)-Propane-1,2-diol; H2O; 2-Dehydro-D-gluconate; H+; Bicarbonate; 2-Phosphoglycolate; L-Leucine; 3-Oxoadipate; 4-Hydroxybenzoate; L-Alanine; Chloride; L-alanine-D-glutamate-meso-2,6-diaminoheptanedioate-D-alanine; 5-Methylthio-D-ribose; 4-Aminobutanoate; Acetaldehyde; N-Acetyl-D-galactosamine 1-phosphate; N-Acetyl-D-glucosamine 1-phosphate; Acetate; Phosphate; Ammonium; Adenine; 2-Oxoglutarate; L-Malate; D-Alanyl-D-alanine; L-Asparagine; L-Glutamine; L-Threonine; L-Arginine; AMP; Cys-Gly; Maltose; Fe3+; L-Lysine; L-Aspartate; Arsenite; Arsenate; Potassium; L-Proline; Methanol; Butyrate (n-C4:0); Benzoate; Calcium; 1,5-Diaminopentane; Citrate; Magnesium; Mn2+; Co2+; Zinc; Succinate; Formate; Oxalate; CMP; CO2; Cu2+; O2; L-Cystathionine; L-Glutamate; Cytidine; Deoxyadenosine; Deoxyinosine; DAMP; DCMP; Deoxycytidine; DGMP; Deoxyguanosine; DIMP; Dimethyl sulfide; Dimethyl sulfoxide; DTMP; DUMP; Deoxyuridine; Phosphoethanolamine KDO(2)-lipid (A); D-Galacturonate; Ethanolamine; Ethanol; H2; Fe2+; Enterochelin; Fe-enterobactin; D-Fructose; Fumarate; D-Glucose 1-phosphate; Alpha-D-Galactose 1-phosphate; D Galactarate; D-Galactarate; Reduced glutathione; D-Gluconate; D-Glucarate; D-Glucuronate 1-phosphate; D-Glucuronate; (R)-Glycerate; Glycerol; 4-Amino-4-deoxy-L-arabinose modified core oligosaccharide lipid A (G. metallireducens, variant 1); GMP; Guanosine; Guanine; Hydrogen sulfide; Protoheme; 4-Hydroxyphenylacetate; Hypoxanthine; Hexanoate (n-C6:0); Isocitrate; Indole 3 acetaldehyde; L-Isoleucine; IMP; KDO(2)-lipid IV(A); L-alanine-L-glutamate; KDO(2)-lipid (A); D-Malate; Molybdate; Nitrous oxide; Nitrite; UMP; Nitrate; Uridine; Oxaloacetate; Undecaprenyl diphosphate galactose-rhamnose-mannose-abequose-acetyl; Orotate; Propionate (n-C3:0); L-Prolinylglycine; Putrescine; Pyruvate; UDPglucose; Sulfate; L-Valine; Spermidine; UDPgalactose; Urea; Salmochelin-S4-Fe-III; Salmochelin-S4; Sulfite; Sulfur; D-tartrate; L-tartrate; Thymidine; Thymine; Toluene; Thiosulfate; UDP-N-acetyl-D-glucosamine; UDP-N-acetyl-D-galactosamine; UDP-D-glucuronate; Uracil; Xanthosine 5'-phosphate; Xanthosine.
Boundary reactions, cytosol, leaves the system: 2-Octaprenyl-6-hydroxyphenol; P-Cresol; 4-Hydroxy-benzyl alcohol; 5'-deoxyribose; Lipoate (protein bound); Molybdate; Siroheme.